Enterobactin biosynthesis in Chromohalobacter israelensis DSM 3043

Class: Siderophore biosynthesis. Proteins placed by automatic annotation (unreviewed entries).

Member. Genes: Csal_1057 (Q1QYP4)
  apo-[peptidyl-carrier protein] + CoA = holo-[peptidyl-carrier protein] + adenosine 3',5'-bisphosphate + H(+) [RHEA:46228]
  apo-[aryl-carrier protein] + CoA = holo-[aryl-carrier protein] + adenosine 3',5'-bisphosphate + H(+) [RHEA:48404]
